A KEGG organism pathway
Organism: Fructilactobacillus myrtifloralis (Prokaryotes > Bacteria > Bacilli > Fructilactobacillus)
The steps and any description are KEGG's general ones. This genome's genes are matched to them by orthology.
Only part of this genome's gene assignments is listed here.

Reactions
* D-Glyceraldehyde 3-phosphate <=> Glycerone phosphate (R01015, EC 5.3.1.1). Catalysed by triosephosphate isomerase (TIM): tpiA (M3M35_06685), tpiA (M3M35_07050).

This pathway is Fructose and mannose metabolism - Fructilactobacillus myrtifloralis.
KEGG pathway fmt00051
Class: Metabolism > Carbohydrate metabolism
